# Linoleic acid metabolism - Colletotrichum lupini
KEGG pathway clup00591
Organism: Colletotrichum lupini (Eukaryotes > Fungi > Ascomycetes > Sordariomycetes)
Derived from the reference map by orthology, which does not show that the pathway is active here.
Only part of this genome's gene assignments is listed here.
Class: Metabolism > Lipid metabolism

Reactions:
* Phosphatidylcholine => Linoleate. Phosphatidylcholine + H2O <=> 1-Acyl-sn-glycero-3-phosphocholine + Linoleate (R07064, EC 3.1.1.4). Catalysed by TAG lipase / steryl ester hydrolase / phospholipase A2 / LPA acyltransferase: CLUP02_14414; cytosolic phospholipase A2: CLUP02_18083.
* Linoleate => (8E,10R,12Z)-10-Hydroperoxy-8,12-octadecadienoate. Linoleate + Oxygen <=> (8E,10R,12Z)-10-Hydroperoxy-8,12-octadecadienoate (R09811, EC 1.13.11.62). Catalysed by linoleate 10R-lipoxygenase: CLUP02_13035.
